A KEGG organism pathway
Organism: Paraphotobacterium marinum (Prokaryotes > Bacteria > other Gammaproteobacteria > Paraphotobacterium)
Genes are placed on KEGG's reference pathway by orthology. The organism may not use every step.

## Reactions
1-Acyl-sn-glycerol 3-phosphate => Phosphatidate. Phosphatidate + CoA <=> 1-Acyl-sn-glycerol 3-phosphate + Acyl-CoA (R02241, EC 2.3.1.51). Catalysed by 1-acyl-sn-glycerol-3-phosphate acyltransferase: CF386_11845.
Glycerol => sn-Glycerol 3-phosphate. ATP + Glycerol <=> ADP + sn-Glycerol 3-phosphate (R00847, EC 2.7.1.30). Catalysed by glycerol kinase: glpK (CF386_10115).
Acyl-[acyl-carrier protein] => Acyl phosphate. Acyl-[acyl-carrier protein] + Orthophosphate <=> Acyl phosphate + Acyl-carrier protein (R12240, EC 2.3.1.274). Catalysed by phosphate acyltransferase: plsX (CF386_00465).

This pathway is Glycerolipid metabolism - Paraphotobacterium marinum.
KEGG pathway pmai00561
Class: Metabolism > Lipid metabolism
